L-arginine degradation via AST pathway in Chimaeribacter arupi

Class: Amino-acid degradation. Proteins placed by automatic annotation (unreviewed entries).

Sub-pathway: L-glutamate and succinate from L-arginine
Step 2 of 5: N-succinylarginine dihydrolase (EC 3.5.3.23). Genes: astB (CYR34_16835, A0A2N5EJK4)
  N(2)-succinyl-L-arginine + 2 H2O + 2 H(+) = N(2)-succinyl-L-ornithine + 2 NH4(+) + CO2 [RHEA:19533]
Step 4 of 5: succinylglutamate-semialdehyde dehydrogenase (EC 1.2.1.71). Genes: astD (CYR34_16840, A0A2N5EJL5)
  N-succinyl-L-glutamate 5-semialdehyde + NAD(+) + H2O = N-succinyl-L-glutamate + NADH + 2 H(+) [RHEA:10812]
Step 5 of 5: succinylglutamate desuccinylase (EC 3.5.1.96). Genes: astE (CYR34_16830, A0A2N5EJK9)
  N-succinyl-L-glutamate + H2O = L-glutamate + succinate [RHEA:15169]
